# Glutathione metabolism - Streptomyces vinaceus
KEGG pathway svn00480
Organism: Streptomyces vinaceus (Prokaryotes > Bacteria > Actinomycetota > Streptomyces)
Derived from the reference map by orthology, which does not show that the pathway is active here.
Class: Metabolism > Metabolism of other amino acids

[Glutathione biosynthesis, glutamate => glutathione (module M00118, complete in this genome)]
1) L-Glutamate => gamma-L-Glutamyl-L-cysteine. ATP + L-Glutamate + L-Cysteine <=> ADP + Orthophosphate + gamma-L-Glutamyl-L-cysteine (R00894, EC 6.3.2.2). Catalysed by glutamate---cysteine ligase: egtA (CP980_05095); glutamate---cysteine ligase / carboxylate-amine ligase: CP980_04365, CP980_04790, CP980_22860, CP980_34620.
2) gamma-L-Glutamyl-L-cysteine => Glutathione. ATP + gamma-L-Glutamyl-L-cysteine + Glycine <=> ADP + Orthophosphate + Glutathione (R00497, EC 6.3.2.3). Catalysed by glutathione synthase: CP980_28920.

[Further reactions]
5-Oxoproline => L-Glutamate. ATP + 5-Oxoproline + 2 H2O <=> ADP + Orthophosphate + L-Glutamate (R00251, EC 3.5.2.9). Catalysed by 5-oxoprolinase (ATP-hydrolysing) subunit A: CP980_27940.
Glutathione => Glutathione disulfide. Hydrogen peroxide + 2 Glutathione <=> Glutathione disulfide + 2 H2O (R00274, EC 1.11.1.9). Catalysed by glutathione peroxidase: CP980_06905.
Glutathione => Cys-Gly + L-Glutamate. Glutathione + H2O <=> Cys-Gly + L-Glutamate (R00494, EC 3.4.19.13). Catalysed by gamma-glutamyltranspeptidase / glutathione hydrolase: ggt (CP980_06645).
Cys-Gly => Glycine + L-Cysteine. Cys-Gly + H2O <=> L-Cysteine + Glycine (R00899, EC 3.4.11.1, 3.4.11.2). Catalysed by leucyl aminopeptidase: CP980_23940; aminopeptidase N: pepN (CP980_21990), pepN (CP980_22035), pepN (CP980_24905).
Glutathione + L-Amino acid => (5-L-Glutamyl)-L-amino acid + Cys-Gly. Glutathione + L-Amino acid <=> Cys-Gly + (5-L-Glutamyl)-L-amino acid (R01262, EC 2.3.2.2). Catalysed by gamma-glutamyltranspeptidase / glutathione hydrolase: ggt.
R-S-Glutathione => R-S-Cysteinylglycine + L-Glutamate. R-S-Glutathione + H2O <=> R-S-Cysteinylglycine + L-Glutamate (R03916, EC 2.3.2.2). Catalysed by gamma-glutamyltranspeptidase / glutathione hydrolase: ggt.
R-S-Cysteinylglycine => S-Substituted L-cysteine + Glycine. R-S-Cysteinylglycine + H2O <=> S-Substituted L-cysteine + Glycine (R04951, EC 3.4.11.1, 3.4.11.2). Catalysed by leucyl aminopeptidase: CP980_23940; aminopeptidase N: pepN.
NADP+ => NADPH. Isocitrate + NADP+ <=> 2-Oxoglutarate + CO2 + NADPH + H+ (R00267, EC 1.1.1.42). Catalysed by isocitrate dehydrogenase: CP980_05660.
NADP+ => NADPH. 6-Phospho-D-gluconate + NADP+ <=> D-Ribulose 5-phosphate + CO2 + NADPH + H+ (R01528, EC 1.1.1.44). Catalysed by 6-phosphogluconate dehydrogenase: gnd (CP980_01185), gndA (CP980_05320), gnd (CP980_16925).
NADP+ => NADPH. beta-D-Glucose 6-phosphate + NADP+ <=> D-Glucono-1,5-lactone 6-phosphate + NADPH + H+ (R02736, EC 1.1.1.363, 1.1.1.49). Catalysed by glucose-6-phosphate 1-dehydrogenase: zwf (CP980_01190), CP980_25285.
Putrescine => Spermidine. S-Adenosylmethioninamine + Putrescine <=> 5'-Methylthioadenosine + Spermidine (R01920, EC 2.5.1.16). Catalysed by spermidine synthase: CP980_16085.
Cadaverine => Aminopropylcadaverine. S-Adenosylmethioninamine + Cadaverine <=> 5'-Methylthioadenosine + Aminopropylcadaverine (R08359, EC 2.5.1.16). Catalysed by spermidine synthase: CP980_16085.

[Modules complete in this genome]
Glutathione biosynthesis, glutamate => glutathione (M00118)
